UDP-alpha-D-xylose biosynthesis in Candidatus Omnitrophus magneticus

Class: Nucleotide-sugar biosynthesis. Proteins placed by automatic annotation (unreviewed entries).

Other members. Genes: OMAG_001723 (A0A0F0CM45), OMAG_001513 (A0A0F0CMN1)
